Organism: Nocardioides flavescens. Proteins placed by automatic annotation (unreviewed entries).

Member: glucosamine-1-phosphate N-acetyltransferase (EC 2.3.1.157); UDP-N-acetylglucosamine diphosphorylase (EC 2.7.7.23). Genes: glmU (GRQ65_12220, A0A6L7ESM1)
  alpha-D-glucosamine 1-phosphate + acetyl-CoA = N-acetyl-alpha-D-glucosamine 1-phosphate + CoA + H(+) [RHEA:13725]
  N-acetyl-alpha-D-glucosamine 1-phosphate + UTP + H(+) = UDP-N-acetyl-alpha-D-glucosamine + diphosphate [RHEA:13509]

Pathway: LPS lipid A biosynthesis (bacterial outer membrane biogenesis) in Nocardioides flavescens.
